Organism: Triticum turgidum
Source: MapMan bin assignment (PLAZA 5.0)

Genes assigned to this bin (5):
TRITD2Av1G200160 TRITD6Bv1G141580 TRITD2Bv1G163230 TRITD6Av1G111070 TRITD6Bv1G113180

MapMan bin: Protein homeostasis > proteolysis > metallopeptidase activities > FtsH endopeptidase activities > FtsH mitochondrial protease complexes > FtsH3/10 matrix-AAA protease heterodimers > component prohibitin
Identifier: 19.4.5.8.1.2.2
Parent bin: Protein homeostasis > proteolysis > metallopeptidase activities > FtsH endopeptidase activities > FtsH mitochondrial protease complexes > FtsH3/10 matrix-AAA protease heterodimers
